NAD(+) biosynthesis in Pseudidiomarina marina

Class: Cofactor biosynthesis. Proteins placed by automatic annotation (unreviewed entries).

Sub-pathway: iminoaspartate from L-aspartate (oxidase route)
Step 1 of 1: L-aspartate oxidase (EC 1.4.3.16). Genes: CWI76_03295 (A0A432YK53)
  L-aspartate + O2 = iminosuccinate + H2O2 [RHEA:25876]

Sub-pathway: quinolinate from iminoaspartate
Step 1 of 1: quinolinate synthase (EC 2.5.1.72). Genes: nadA (CWI76_05240, A0A432YLG4)
  iminosuccinate + dihydroxyacetone phosphate = quinolinate + phosphate + 2 H2O + H(+) [RHEA:25888]

Sub-pathway: nicotinate D-ribonucleotide from quinolinate
Step 1 of 1: nicotinate-nucleotide diphosphorylase (carboxylating) (EC 2.4.2.19). Genes: CWI76_06340 (A0A432YFM4)
  nicotinate beta-D-ribonucleotide + CO2 + diphosphate = quinolinate + 5-phospho-alpha-D-ribose 1-diphosphate + 2 H(+) [RHEA:12733]

Sub-pathway: deamido-NAD(+) from nicotinate D-ribonucleotide
Step 1 of 1: nicotinate-nucleotide adenylyltransferase (EC 2.7.7.18). Genes: nadD (CWI76_04480, A0A432YKK3)
  nicotinate beta-D-ribonucleotide + ATP + H(+) = deamido-NAD(+) + diphosphate [RHEA:22860]

Sub-pathway: NAD(+) from deamido-NAD(+) (L-Gln route)
Step 1 of 1: NAD(+) synthase (glutamine-hydrolyzing) (EC 6.3.5.1). Genes: nadE (CWI76_11205, A0A432YCV9)
  deamido-NAD(+) + L-glutamine + ATP + H2O = L-glutamate + AMP + diphosphate + NAD(+) + H(+) [RHEA:24384]
